# Lipopolysaccharide biosynthesis - Planctobacterium marinum
KEGG pathway pmaw00540
Organism: Planctobacterium marinum (Prokaryotes > Bacteria > other Gammaproteobacteria > Planctobacterium)
Derived from the reference map by orthology, which does not show that the pathway is active here.
Only part of this genome's gene assignments is listed here.
Class: Metabolism > Glycan biosynthesis and metabolism

KDO2-lipid A biosynthesis, Raetz pathway, LpxL-LpxM type (module M00060, partly present)
1) UDP-N-acetyl-alpha-D-glucosamine => UDP-3-O-(3-hydroxytetradecanoyl)-N-acetylglucosamine. (3R)-3-Hydroxytetradecanoyl-[acyl-carrier protein] + UDP-N-acetyl-alpha-D-glucosamine <=> Acyl-carrier protein + UDP-3-O-(3-hydroxytetradecanoyl)-N-acetylglucosamine (R04567, EC 2.3.1.129). Catalysed by UDP-N-acetylglucosamine acyltransferase: lpxA (MACH26_31030).
2) UDP-3-O-(3-hydroxytetradecanoyl)-N-acetylglucosamine => UDP-3-O-(3-hydroxytetradecanoyl)-D-glucosamine. UDP-3-O-(3-hydroxytetradecanoyl)-N-acetylglucosamine + H2O <=> UDP-3-O-(3-hydroxytetradecanoyl)-D-glucosamine + Acetate (R04587, EC 3.5.1.108). Catalysed by UDP-3-O-[3-hydroxymyristoyl] N-acetylglucosamine deacetylase: lpxC (MACH26_11190).
3) UDP-3-O-(3-hydroxytetradecanoyl)-D-glucosamine => UDP-2,3-bis(3-hydroxytetradecanoyl)glucosamine. UDP-3-O-(3-hydroxytetradecanoyl)-D-glucosamine + (3R)-3-Hydroxytetradecanoyl-[acyl-carrier protein] <=> UDP-2,3-bis(3-hydroxytetradecanoyl)glucosamine + Acyl-carrier protein (R04550, EC 2.3.1.191). Catalysed by UDP-3-O-[3-hydroxymyristoyl] glucosamine N-acyltransferase: lpxD (MACH26_31050).
4) UDP-2,3-bis(3-hydroxytetradecanoyl)glucosamine => Lipid X. UDP-2,3-bis(3-hydroxytetradecanoyl)glucosamine + H2O <=> UMP + Lipid X (R04549, EC 3.6.1.54). Catalysed by UDP-2,3-diacylglucosamine hydrolase: lpxH (MACH26_17140).
5) UDP-2,3-bis(3-hydroxytetradecanoyl)glucosamine + Lipid X => Lipid A disaccharide. UDP-2,3-bis(3-hydroxytetradecanoyl)glucosamine + Lipid X <=> UDP + Lipid A disaccharide (R04606, EC 2.4.1.182). Catalysed by lipid-A-disaccharide synthase: lpxB (MACH26_31020).
6) Lipid A disaccharide => 2,3,2'3'-Tetrakis(3-hydroxytetradecanoyl)-D-glucosaminyl-1,6-beta-D-glucosamine 1,4'-bisphosphate. ATP + Lipid A disaccharide <=> ADP + 2,3,2'3'-Tetrakis(3-hydroxytetradecanoyl)-D-glucosaminyl-1,6-beta-D-glucosamine 1,4'-bisphosphate (R04657, EC 2.7.1.130). Catalysed by tetraacyldisaccharide 4'-kinase: lpxK (MACH26_24380).
7) 2,3,2'3'-Tetrakis(3-hydroxytetradecanoyl)-D-glucosaminyl-1,6-beta-D-glucosamine 1,4'-bisphosphate => 3-Deoxy-D-manno-octulosonyl-lipid IV(A). 2,3,2'3'-Tetrakis(3-hydroxytetradecanoyl)-D-glucosaminyl-1,6-beta-D-glucosamine 1,4'-bisphosphate + CMP-3-deoxy-D-manno-octulosonate <=> 3-Deoxy-D-manno-octulosonyl-lipid IV(A) + CMP (R04658, EC 2.4.99.12). Catalysed by 3-deoxy-D-manno-octulosonic-acid transferase: MACH26_00640.
8) 3-Deoxy-D-manno-octulosonyl-lipid IV(A) => KDO2-lipid IVA. 3-Deoxy-D-manno-octulosonyl-lipid IV(A) + CMP-3-deoxy-D-manno-octulosonate <=> KDO2-lipid IVA + CMP (R05074, EC 2.4.99.13). Catalysed by 3-deoxy-D-manno-octulosonic-acid transferase: MACH26_00640.
9) KDO2-lipid IVA => Lauroyl-KDO2-lipid IV(A). Dodecanoyl-[acyl-carrier protein] + KDO2-lipid IVA <=> Lauroyl-KDO2-lipid IV(A) + Acyl-carrier protein (R05146, EC 2.3.1.241). Catalysed by Kdo2-lipid IVA lauroyltransferase/acyltransferase: htrB (MACH26_29020).
10) Lauroyl-KDO2-lipid IV(A) => KDO2-lipid A. Reaction R05075.

Further reactions
  Lipid IVB => Deacyl-lipid IVB. Lipid IVB + H2O <=> Deacyl-lipid IVB + (R)-3-Hydroxymyristic acid (R12198, EC 3.1.1.-). Catalysed by lipid A 3-O-deacylase: MACH26_24780.
  2,3,2'3'-Tetrakis(3-hydroxytetradecanoyl)-D-glucosaminyl-1,6-beta-D-glucosamine 1,4'-bisphosphate => Deacyl-lipid IVA. 2,3,2'3'-Tetrakis(3-hydroxytetradecanoyl)-D-glucosaminyl-1,6-beta-D-glucosamine 1,4'-bisphosphate + H2O <=> Deacyl-lipid IVA + (R)-3-Hydroxymyristic acid (R12199, EC 3.1.1.-). Catalysed by lipid A 3-O-deacylase: MACH26_24780.
  3-Deoxy-D-manno-octulosonyl-lipid IV(A) => 4-O-Phospho-alpha-Kdo-(2->6)-lipid IVA. 3-Deoxy-D-manno-octulosonyl-lipid IV(A) + ATP <=> 4-O-Phospho-alpha-Kdo-(2->6)-lipid IVA + ADP (R09767, EC 2.7.1.166). Catalysed by 3-deoxy-D-manno-octulosonic acid kinase: kdkA (MACH26_00600).
  Octadecanoyl-[acyl-carrier protein] + H. pylori KDO2-lipid IVA <=> Stearoyl-KDO2-lipid IVA + Acyl-carrier protein (R12193, EC 2.3.1.-). Catalysed by Kdo2-lipid IVA lauroyltransferase/acyltransferase: htrB.
  3-Deoxy-D-manno-octulosonyl-lipid IV(A) + CMP-3-deoxy-D-manno-octulosonate <=> Di[3-deoxy-D-manno-octulosonyl]-lipid IV(A) + CMP (R06285, EC 2.4.99.13). Catalysed by 3-deoxy-D-manno-octulosonic-acid transferase: MACH26_00640.
